Cell Envelope Biosynthesis in Lactobacillus farraginis DSM 18382 JCM 14108
Subsystem of EMBL GEMs Lactobacillus farraginis DSM 18382 JCM 14108, a genome-scale metabolic model of Lactobacillus farraginis DSM 18382 JCM 14108. It holds 81 reactions and 20 genes.
The model file names no subsystems; reactions are grouped by the subsystem or pathway that their identifiers have in BiGG, VMH, KEGG or MetaCyc, so a group may be only a fragment of its pathway.

reaction | equation | compartment | EC | gene rule | PMID
3-oxoacyl-[acyl-carrier-protein] reductase (n-C4:0) | Acetoacetyl-ACP + H+ + Nicotinamide adenine dinucleotide phosphate - reduced ⇌ (3R)-3-Hydroxyacyl-[acyl-carrier protein] + Nicotinamide adenine dinucleotide phosphate | cytosol | 1.1.1.100 | WP_035178655.1 or WP_035179172.1 or WP_035180562.1 | -
3-hydroxyacyl-[acyl-carrier-protein] dehydratase (n-C4:0) | (3R)-3-Hydroxyacyl-[acyl-carrier protein] → But-2-enoyl-[acyl-carrier protein] + H2O | cytosol | 4.2.1.58 | WP_035179187.1 | -
Enoyl-[acyl-carrier-protein] reductase (NADH) (n-C4:0) | But-2-enoyl-[acyl-carrier protein] + H+ + Nicotinamide adenine dinucleotide - reduced → Butyryl-ACP (n-C4:0ACP) + Nicotinamide adenine dinucleotide | cytosol | 2.3.1.- | WP_035179155.1 | -
3-oxoacyl-[acyl-carrier-protein] synthase (n-C6:0) | Butyryl-ACP (n-C4:0ACP) + H+ + Malonyl-[acyl-carrier protein] → 3-Oxohexanoyl-[acyl-carrier protein] + Acyl carrier protein + CO2 | cytosol | 2.3.1.86 | WP_035179169.1 or WP_035179181.1 | -
3-oxoacyl-[acyl-carrier-protein] reductase (n-C6:0) | 3-Oxohexanoyl-[acyl-carrier protein] + H+ + Nicotinamide adenine dinucleotide phosphate - reduced ⇌ (R)-3-Hydroxyhexanoyl-[acyl-carrier protein] + Nicotinamide adenine dinucleotide phosphate | cytosol | 2.3.1.86 | WP_035178655.1 or WP_035179172.1 or WP_035180562.1 | -
3-hydroxyacyl-[acyl-carrier-protein] dehydratase (n-C6:0) | (R)-3-Hydroxyhexanoyl-[acyl-carrier protein] → H2O + Trans-Hex-2-enoyl-[acyl-carrier protein] | cytosol | 4.2.1.59 | WP_035179187.1 | -
Enoyl-[acyl-carrier-protein] reductase (NADH) (n-C6:0) | H+ + Nicotinamide adenine dinucleotide - reduced + Trans-Hex-2-enoyl-[acyl-carrier protein] → Hexanoyl-ACP (n-C6:0ACP) + Nicotinamide adenine dinucleotide | cytosol | 2.3.1.- | WP_035179155.1 | -
3-oxoacyl-[acyl-carrier-protein] synthase (n-C8:0) | H+ + Hexanoyl-ACP (n-C6:0ACP) + Malonyl-[acyl-carrier protein] → 3-Oxooctanoyl-[acyl-carrier protein] + Acyl carrier protein + CO2 | cytosol | 2.3.1.86 | WP_035179169.1 or WP_035179181.1 | -
3-oxoacyl-[acyl-carrier-protein] reductase (n-C8:0) | 3-Oxooctanoyl-[acyl-carrier protein] + H+ + Nicotinamide adenine dinucleotide phosphate - reduced ⇌ (R)-3-Hydroxyoctanoyl-[acyl-carrier protein] + Nicotinamide adenine dinucleotide phosphate | cytosol | 2.3.1.86 | WP_035178655.1 or WP_035179172.1 or WP_035180562.1 | -
3-hydroxyacyl-[acyl-carrier-protein] dehydratase (n-C8:0) | (R)-3-Hydroxyoctanoyl-[acyl-carrier protein] → H2O + Trans-Oct-2-enoyl-[acyl-carrier protein] | cytosol | 4.2.1.59 | WP_035179187.1 | -
Enoyl-[acyl-carrier-protein] reductase (NADH) (n-C8:0) | H+ + Nicotinamide adenine dinucleotide - reduced + Trans-Oct-2-enoyl-[acyl-carrier protein] → Nicotinamide adenine dinucleotide + Octanoyl-ACP (n-C8:0ACP) | cytosol | 2.3.1.- | WP_035179155.1 | -
3-oxoacyl-[acyl-carrier-protein] synthase (n-C10:0) | H+ + Malonyl-[acyl-carrier protein] + Octanoyl-ACP (n-C8:0ACP) → 3-Oxodecanoyl-[acyl-carrier protein] + Acyl carrier protein + CO2 | cytosol | 2.3.1.86 | WP_035179169.1 or WP_035179181.1 | -
3-oxoacyl-[acyl-carrier-protein] reductase (n-C10:0) | 3-Oxodecanoyl-[acyl-carrier protein] + H+ + Nicotinamide adenine dinucleotide phosphate - reduced ⇌ (R)-3-Hydroxydecanoyl-[acyl-carrier protein] + Nicotinamide adenine dinucleotide phosphate | cytosol | 2.3.1.86 | WP_035178655.1 or WP_035179172.1 or WP_035180562.1 | -
3-hydroxyacyl-[acyl-carrier-protein] dehydratase (n-C10:0) | (R)-3-Hydroxydecanoyl-[acyl-carrier protein] → H2O + Trans-Dec-2-enoyl-[acyl-carrier protein] | cytosol | 4.2.1.59 | WP_035179187.1 | -
Enoyl-[acyl-carrier-protein] reductase (NADH) (n-C10:0) | H+ + Nicotinamide adenine dinucleotide - reduced + Trans-Dec-2-enoyl-[acyl-carrier protein] → Decanoyl-ACP (n-C10:0ACP) + Nicotinamide adenine dinucleotide | cytosol | 2.3.1.- | WP_035179155.1 | -
3-oxoacyl-[acyl-carrier-protein] synthase (n-C12:0) | Decanoyl-ACP (n-C10:0ACP) + H+ + Malonyl-[acyl-carrier protein] → 3-Oxododecanoyl-[acyl-carrier protein] + Acyl carrier protein + CO2 | cytosol | 2.3.1.86 | WP_035179169.1 or WP_035179181.1 | -
3-oxoacyl-[acyl-carrier-protein] reductase (n-C12:0) | 3-Oxododecanoyl-[acyl-carrier protein] + H+ + Nicotinamide adenine dinucleotide phosphate - reduced ⇌ (R)-3-Hydroxydodecanoyl-[acyl-carrier protein] + Nicotinamide adenine dinucleotide phosphate | cytosol | 2.3.1.86 | WP_035178655.1 or WP_035179172.1 or WP_035180562.1 | -
3-hydroxyacyl-[acyl-carrier-protein] dehydratase (n-C12:0) | (R)-3-Hydroxydodecanoyl-[acyl-carrier protein] → H2O + Trans-Dodec-2-enoyl-[acyl-carrier protein] | cytosol | 4.2.1.59 | WP_035179187.1 | -
Enoyl-[acyl-carrier-protein] reductase (NADH) (n-C12:0) | H+ + Nicotinamide adenine dinucleotide - reduced + Trans-Dodec-2-enoyl-[acyl-carrier protein] → Dodecanoyl-ACP (n-C12:0ACP) + Nicotinamide adenine dinucleotide | cytosol | 2.3.1.- | WP_035179155.1 | -
3-oxoacyl-[acyl-carrier-protein] synthase (n-C14:0) | Dodecanoyl-ACP (n-C12:0ACP) + H+ + Malonyl-[acyl-carrier protein] → 3-Oxotetradecanoyl-[acyl-carrier protein] + Acyl carrier protein + CO2 | cytosol | 2.3.1.86 | WP_035179169.1 or WP_035179181.1 | -
3-oxoacyl-[acyl-carrier-protein] reductase (n-C14:0) | 3-Oxotetradecanoyl-[acyl-carrier protein] + H+ + Nicotinamide adenine dinucleotide phosphate - reduced ⇌ (R)-3-Hydroxytetradecanoyl-[acyl-carrier protein] + Nicotinamide adenine dinucleotide phosphate | cytosol | 2.3.1.86 | WP_035178655.1 or WP_035179172.1 or WP_035180562.1 | -
3-hydroxyacyl-[acyl-carrier-protein] dehydratase (n-C14:0) | (R)-3-Hydroxytetradecanoyl-[acyl-carrier protein] → H2O + Trans-Tetradec-2-enoyl-[acyl-carrier protein] | cytosol | 4.2.1.59 | WP_035179187.1 | -
Enoyl-[acyl-carrier-protein] reductase (NADH) (n-C14:0) | H+ + Nicotinamide adenine dinucleotide - reduced + Trans-Tetradec-2-enoyl-[acyl-carrier protein] → Myristoyl-ACP (n-C14:0ACP) + Nicotinamide adenine dinucleotide | cytosol | 2.3.1.- | WP_035179155.1 | -
3-oxoacyl-[acyl-carrier-protein] synthase (n-C16:0) | H+ + Malonyl-[acyl-carrier protein] + Myristoyl-ACP (n-C14:0ACP) → 3-Oxohexadecanoyl-[acyl-carrier protein] + Acyl carrier protein + CO2 | cytosol | 2.3.1.86 | WP_035179169.1 or WP_035179181.1 | -
3-oxoacyl-[acyl-carrier-protein] reductase (n-C16:0) | 3-Oxohexadecanoyl-[acyl-carrier protein] + H+ + Nicotinamide adenine dinucleotide phosphate - reduced ⇌ R-3-hydroxypalmitoyl-[acyl-carrier protein] + Nicotinamide adenine dinucleotide phosphate | cytosol | 2.3.1.86 | WP_035178655.1 or WP_035179172.1 or WP_035180562.1 | -
3-hydroxyacyl-[acyl-carrier-protein] dehydratase (n-C16:0) | R-3-hydroxypalmitoyl-[acyl-carrier protein] → H2O + Trans-Hexadec-2-enoyl-[acyl-carrier protein] | cytosol | 4.2.1.59 | WP_035179187.1 | -
Enoyl-[acyl-carrier-protein] reductase (NADH) (n-C16:0) | H+ + Nicotinamide adenine dinucleotide - reduced + Trans-Hexadec-2-enoyl-[acyl-carrier protein] → Nicotinamide adenine dinucleotide + Palmitoyl-ACP (n-C16:0ACP) | cytosol | 1.3.1.9 | WP_035179155.1 | -
3-oxoacyl-[acyl-carrier-protein] synthase (n-C18:0) | H+ + Malonyl-[acyl-carrier protein] + Palmitoyl-ACP (n-C16:0ACP) → 3-Oxooctadecanoyl-[acyl-carrier protein] + Acyl carrier protein + CO2 | cytosol | 2.3.1.41 | WP_035179169.1 or WP_035179181.1 | -
3-oxoacyl-[acyl-carrier-protein] reductase (n-C18:0) | 3-Oxooctadecanoyl-[acyl-carrier protein] + H+ + Nicotinamide adenine dinucleotide phosphate - reduced ⇌ (R)-3-Hydroxyoctadecanoyl-[acyl-carrier protein] + Nicotinamide adenine dinucleotide phosphate | cytosol | 1.1.1.100 | WP_035178655.1 or WP_035179172.1 or WP_035180562.1 | -
3-hydroxyacyl-[acyl-carrier-protein] dehydratase (n-C18:0) | (R)-3-Hydroxyoctadecanoyl-[acyl-carrier protein] → H2O + Trans-octadec-2-enoyl-[acyl-carrier protein] | cytosol | 4.2.1.61 | WP_035179187.1 | -
Enoyl-[acyl-carrier-protein] reductase (NADH) (n-C18:0) | H+ + Nicotinamide adenine dinucleotide - reduced + Trans-octadec-2-enoyl-[acyl-carrier protein] → Nicotinamide adenine dinucleotide + Octadecanoyl-ACP (n-C18:0ACP) | cytosol | 1.3.1.9 | WP_035179155.1 | -
Enoyl-[acyl-carrier-protein] reductase (NADPH) (n-C18:0) | H+ + Nicotinamide adenine dinucleotide phosphate - reduced + Trans-octadec-2-enoyl-[acyl-carrier protein] → Nicotinamide adenine dinucleotide phosphate + Octadecanoyl-ACP (n-C18:0ACP) | cytosol | 1.3.1.10 | WP_035179155.1 | -
Acyl-[acyl-carrier-protein] synthetase  (n-C18:0) | Acyl carrier protein + ATP + Octadecanoate (n-C18:0) → AMP + Octadecanoyl-ACP (n-C18:0ACP) + Diphosphate | cytosol | 6.2.1.20 | - | -
Enoyl-[acyl-carrier-protein] reductase (NADPH) (n-C16:0) | H+ + Nicotinamide adenine dinucleotide phosphate - reduced + Trans-Hexadec-2-enoyl-[acyl-carrier protein] → Nicotinamide adenine dinucleotide phosphate + Palmitoyl-ACP (n-C16:0ACP) | cytosol | 1.3.1.10 | WP_035179155.1 | -
Enoyl-[acyl-carrier-protein] reductase (NADPH) (n-C14:0) | H+ + Nicotinamide adenine dinucleotide phosphate - reduced + Trans-Tetradec-2-enoyl-[acyl-carrier protein] → Myristoyl-ACP (n-C14:0ACP) + Nicotinamide adenine dinucleotide phosphate | cytosol | 2.3.1.86 | WP_035179155.1 | -
Enoyl-[acyl-carrier-protein] reductase (NADPH) (n-C12:0) | H+ + Nicotinamide adenine dinucleotide phosphate - reduced + Trans-Dodec-2-enoyl-[acyl-carrier protein] → Dodecanoyl-ACP (n-C12:0ACP) + Nicotinamide adenine dinucleotide phosphate | cytosol | 2.3.1.86 | WP_035179155.1 | -
Enoyl-[acyl-carrier-protein] reductase (NADPH) (n-C10:0) | H+ + Nicotinamide adenine dinucleotide phosphate - reduced + Trans-Dec-2-enoyl-[acyl-carrier protein] → Decanoyl-ACP (n-C10:0ACP) + Nicotinamide adenine dinucleotide phosphate | cytosol | 2.3.1.86 | WP_035179155.1 | -
Trans-2-decenoyl-ACP isomerase | Trans-Dec-2-enoyl-[acyl-carrier protein] ⇌ Cis-dec-3-enoyl-[acyl-carrier protein] (n-C10:1) | cytosol | - | WP_035179187.1 | -
3-oxoacyl-[acyl-carrier-protein] synthase (n-C12:1) | Cis-dec-3-enoyl-[acyl-carrier protein] (n-C10:1) + H+ + Malonyl-[acyl-carrier protein] → 3-oxo-cis-dodec-5-enoyl-[acyl-carrier protein] + Acyl carrier protein + CO2 | cytosol | 2.3.1.41 | WP_035179169.1 or WP_035179181.1 | -
3-oxoacyl-[acyl-carrier-protein] reductase (n-C12:1) | 3-oxo-cis-dodec-5-enoyl-[acyl-carrier protein] + H+ + Nicotinamide adenine dinucleotide phosphate - reduced → (R)-3-hydroxy-cis-dodec-5-enoyl-[acyl-carrier protein] + Nicotinamide adenine dinucleotide phosphate | cytosol | 1.1.1.100 | WP_035178655.1 or WP_035179172.1 or WP_035180562.1 | -
3-hydroxyacyl-[acyl-carrier-protein] dehydratase (n-C12:1) | (R)-3-hydroxy-cis-dodec-5-enoyl-[acyl-carrier protein] → H2O + Trans-3-cis-5-dodecenoyl-[acyl-carrier protein] | cytosol | 4.2.1.61 | WP_035179187.1 | -
Enoyl-[acyl-carrier-protein] reductase (NADH) (n-C12:1) | H+ + Nicotinamide adenine dinucleotide - reduced + Trans-3-cis-5-dodecenoyl-[acyl-carrier protein] → Cis-dodec-5-enoyl-[acyl-carrier protein] (n-C12:1) + Nicotinamide adenine dinucleotide | cytosol | 1.3.1.9 | WP_035179155.1 | -
3-oxoacyl-[acyl-carrier-protein] synthase (n-C14:1) | Cis-dodec-5-enoyl-[acyl-carrier protein] (n-C12:1) + H+ + Malonyl-[acyl-carrier protein] → 3-oxo-cis-myristol-7-eoyl-[acyl-carrier protein] + Acyl carrier protein + CO2 | cytosol | 2.3.1.41 | WP_035179169.1 or WP_035179181.1 | -
3-oxoacyl-[acyl-carrier-protein] reductase (n-C14:1) | 3-oxo-cis-myristol-7-eoyl-[acyl-carrier protein] + H+ + Nicotinamide adenine dinucleotide phosphate - reduced → (R)-3-hydroxy-cis-myristol-7-eoyl-[acyl-carrier protein] + Nicotinamide adenine dinucleotide phosphate | cytosol | 1.1.1.100 | WP_035178655.1 or WP_035179172.1 or WP_035180562.1 | -
3-hydroxyacyl-[acyl-carrier-protein] dehydratase (n-C14:1) | (R)-3-hydroxy-cis-myristol-7-eoyl-[acyl-carrier protein] → H2O + Trans-3-cis-7-myristoleoyl-[acyl-carrier protein] | cytosol | 4.2.1.61 | WP_035179187.1 | -
Enoyl-[acyl-carrier-protein] reductase (NADH) (n-C14:1) | H+ + Nicotinamide adenine dinucleotide - reduced + Trans-3-cis-7-myristoleoyl-[acyl-carrier protein] → Nicotinamide adenine dinucleotide + Cis-tetradec-7-enoyl-[acyl-carrier protein] (n-C14:1) | cytosol | 1.3.1.9 | WP_035179155.1 | -
3-oxoacyl-[acyl-carrier-protein] synthase (n-C16:1) | H+ + Malonyl-[acyl-carrier protein] + Cis-tetradec-7-enoyl-[acyl-carrier protein] (n-C14:1) → 3-oxo-cis-palm-9-eoyl-[acyl-carrier protein] + Acyl carrier protein + CO2 | cytosol | 2.3.1.41 | WP_035179169.1 or WP_035179181.1 | -
3-oxoacyl-[acyl-carrier-protein] reductase (n-C16:1) | 3-oxo-cis-palm-9-eoyl-[acyl-carrier protein] + H+ + Nicotinamide adenine dinucleotide phosphate - reduced → (R)-3-hydroxy-cis-palm-9-eoyl-[acyl-carrier protein] + Nicotinamide adenine dinucleotide phosphate | cytosol | 1.1.1.100 | WP_035178655.1 or WP_035179172.1 or WP_035180562.1 | -
3-hydroxyacyl-[acyl-carrier-protein] dehydratase (n-C16:1) | (R)-3-hydroxy-cis-palm-9-eoyl-[acyl-carrier protein] → H2O + Trans-3-cis-9-palmitoleoyl-[acyl-carrier protein] | cytosol | 4.2.1.61 | WP_035179187.1 | -
Enoyl-[acyl-carrier-protein] reductase (NADH) (n-C16:1) | H+ + Nicotinamide adenine dinucleotide - reduced + Trans-3-cis-9-palmitoleoyl-[acyl-carrier protein] → Cis-hexadec-9-enoyl-[acyl-carrier protein] (n-C16:1) + Nicotinamide adenine dinucleotide | cytosol | 1.3.1.9 | WP_035179155.1 | -
3-oxoacyl-[acyl-carrier-protein] synthase (n-C18:1) | H+ + Cis-hexadec-9-enoyl-[acyl-carrier protein] (n-C16:1) + Malonyl-[acyl-carrier protein] → 3-oxo-cis-vacc-11-enoyl-[acyl-carrier protein] + Acyl carrier protein + CO2 | cytosol | 2.3.1.179 | WP_035179169.1 or WP_035179181.1 | -
3-oxoacyl-[acyl-carrier-protein] reductase (n-C18:1) | 3-oxo-cis-vacc-11-enoyl-[acyl-carrier protein] + H+ + Nicotinamide adenine dinucleotide phosphate - reduced → (R)-3-hydroxy-cis-vacc-11-enoyl-[acyl-carrier protein] + Nicotinamide adenine dinucleotide phosphate | cytosol | 1.1.1.100 | WP_035178655.1 or WP_035179172.1 or WP_035180562.1 | -
3-hydroxyacyl-[acyl-carrier-protein] dehydratase (n-C18:1) | (R)-3-hydroxy-cis-vacc-11-enoyl-[acyl-carrier protein] → H2O + Trans-3-cis-11-vacceoyl-[acyl-carrier protein] | cytosol | 4.2.1.61 | WP_035179187.1 | -
Enoyl-[acyl-carrier-protein] reductase (NADH) (n-C18:1) | H+ + Nicotinamide adenine dinucleotide - reduced + Trans-3-cis-11-vacceoyl-[acyl-carrier protein] → Nicotinamide adenine dinucleotide + Cis-octadec-11-enoyl-[acyl-carrier protein] (n-C18:1) | cytosol | 1.3.1.9 | WP_035179155.1 | -
Enoyl-[acyl-carrier-protein] reductase (NADPH) (n-C18:1) | H+ + Nicotinamide adenine dinucleotide phosphate - reduced + Trans-3-cis-11-vacceoyl-[acyl-carrier protein] → Nicotinamide adenine dinucleotide phosphate + Cis-octadec-11-enoyl-[acyl-carrier protein] (n-C18:1) | cytosol | 1.3.1.10 | WP_035179155.1 | -
Enoyl-[acyl-carrier-protein] reductase (NADPH) (n-C16:1) | H+ + Nicotinamide adenine dinucleotide phosphate - reduced + Trans-3-cis-9-palmitoleoyl-[acyl-carrier protein] → Cis-hexadec-9-enoyl-[acyl-carrier protein] (n-C16:1) + Nicotinamide adenine dinucleotide phosphate | cytosol | 1.3.1.10 | WP_035179155.1 | -
Enoyl-[acyl-carrier-protein] reductase (NADPH) (n-C14:1) | H+ + Nicotinamide adenine dinucleotide phosphate - reduced + Trans-3-cis-7-myristoleoyl-[acyl-carrier protein] → Nicotinamide adenine dinucleotide phosphate + Cis-tetradec-7-enoyl-[acyl-carrier protein] (n-C14:1) | cytosol | 1.3.1.10 | WP_035179155.1 | -
Enoyl-[acyl-carrier-protein] reductase (NADPH) (n-C12:1) | H+ + Nicotinamide adenine dinucleotide phosphate - reduced + Trans-3-cis-5-dodecenoyl-[acyl-carrier protein] → Cis-dodec-5-enoyl-[acyl-carrier protein] (n-C12:1) + Nicotinamide adenine dinucleotide phosphate | cytosol | 1.3.1.10 | WP_035179155.1 | -
Enoyl-[acyl-carrier-protein] reductase (NADPH) (n-C8:0) | H+ + Nicotinamide adenine dinucleotide phosphate - reduced + Trans-Oct-2-enoyl-[acyl-carrier protein] → Nicotinamide adenine dinucleotide phosphate + Octanoyl-ACP (n-C8:0ACP) | cytosol | 2.3.1.86 | WP_035179155.1 | -
Enoyl-[acyl-carrier-protein] reductase (NADPH) (n-C6:0) | H+ + Nicotinamide adenine dinucleotide phosphate - reduced + Trans-Hex-2-enoyl-[acyl-carrier protein] → Hexanoyl-ACP (n-C6:0ACP) + Nicotinamide adenine dinucleotide phosphate | cytosol | 2.3.1.86 | WP_035179155.1 | -
Enoyl-[acyl-carrier-protein] reductase (NADPH) (n-C4:0) | But-2-enoyl-[acyl-carrier protein] + H+ + Nicotinamide adenine dinucleotide phosphate - reduced → Butyryl-ACP (n-C4:0ACP) + Nicotinamide adenine dinucleotide phosphate | cytosol | 2.3.1.86 | WP_035179155.1 | -
D-alanine-D-alanine ligase (reversible) | 2 D-Alanine + ATP ⇌ ADP + D-Alanyl-D-alanine + H+ + Phosphate | cytosol | 6.3.2.4 | - | -
UDP-N-acetylmuramoyl-L-alanyl-D-glutamyl-meso-2,6-diaminopimeloyl-D-alanyl-D-alanine synthetase | D-Alanyl-D-alanine + ATP + UDP-N-acetylmuramoyl-L-alanyl-D-gamma-glutamyl-meso-2,6-diaminopimelate → ADP + H+ + Phosphate + UDP-N-acetylmuramoyl-L-alanyl-D-glutamyl-meso-2,6-diaminopimeloyl-D-alanyl-D-alanine | cytosol | 6.3.2.10 | WP_035179054.1 | -
Phospho-N-acetylmuramoyl-pentapeptide-transferase (meso-2,6-diaminopimelate) | Undecaprenyl phosphate + UDP-N-acetylmuramoyl-L-alanyl-D-glutamyl-meso-2,6-diaminopimeloyl-D-alanyl-D-alanine → Undecaprenyl-diphospho-N-acetylmuramoyl-L-alanyl-D-glutamyl-meso-2,6-diaminopimeloyl-D-alanyl-D-alanine + UMP | cytosol | 2.7.8.13 | WP_035178313.1 | -
UDP-N-acetylglucosamine-N-acetylmuramyl-(pentapeptide)pyrophosphoryl-undecaprenol N-acetylglucosamine transferase | UDP-N-acetyl-D-glucosamine + Undecaprenyl-diphospho-N-acetylmuramoyl-L-alanyl-D-glutamyl-meso-2,6-diaminopimeloyl-D-alanyl-D-alanine → H+ + Undecaprenyl-diphospho-N-acetylmuramoyl-(N-acetylglucosamine)-L-ala-D-glu-meso-2,6-diaminopimeloyl-D-ala-D-ala + UDP | cytosol | 2.4.1.227 | - | -
Ethanolamine ammonia-lyase | Ethanolamine → Acetaldehyde + Ammonium | cytosol | 4.3.1.7 | WP_035181151.1 and WP_035181153.1 | -
Fatty-acid-CoA thioesterase (octadecanoate) | H2O + Stearoyl-CoA (n-C18:0CoA) → Coenzyme A + H+ + Octadecanoate (n-C18:0) | cytosol | 3.1.2.2 | - | -
Fatty-acid-CoA ligase (tetradecenoate transport via vectoral Co-A coupling) | ATP [cytosol] + Coenzyme A [cytosol] + H+ [periplasm] + Tetradecenoate (n-C14:1) [periplasm] → AMP [cytosol] + H+ [cytosol] + Diphosphate [cytosol] + Tetradecenoyl-CoA (n-C14:1CoA) [cytosol] | several | - | - | -
Fatty-acid-CoA thioesterase (tetradecenoate) | H2O + Tetradecenoyl-CoA (n-C14:1CoA) → Coenzyme A + H+ + Tetradecenoate (n-C14:1) | cytosol | - | - | -
Fatty-acid-CoA ligase (hexadecenoate transport via vectoral Co-A coupling) | ATP [cytosol] + Coenzyme A [cytosol] + H+ [periplasm] + Hexadecenoate (n-C16:1) [periplasm] → AMP [cytosol] + H+ [cytosol] + Hexadecenoyl-CoA (n-C16:1CoA) [cytosol] + Diphosphate [cytosol] | several | - | - | -
Glucosamine-1-phosphate N-acetyltransferase | Acetyl-CoA + D-Glucosamine 1-phosphate → N-Acetyl-D-glucosamine 1-phosphate + Coenzyme A + H+ | cytosol | 2.3.1.157 | WP_035179031.1 | -
UDP-N-acetylglucosamine diphosphorylase | N-Acetyl-D-glucosamine 1-phosphate + H+ + UTP → Diphosphate + UDP-N-acetyl-D-glucosamine | cytosol | 2.7.7.23 | WP_035179031.1 | -
UDP-N-acetylglucosamine 1-carboxyvinyltransferase | Phosphoenolpyruvate + UDP-N-acetyl-D-glucosamine → Phosphate + UDP-N-acetyl-3-O-(1-carboxyvinyl)-D-glucosamine | cytosol | 2.5.1.7 | - | -
UDP-N-acetylenolpyruvoylglucosamine reductase | H+ + Nicotinamide adenine dinucleotide phosphate - reduced + UDP-N-acetyl-3-O-(1-carboxyvinyl)-D-glucosamine → Nicotinamide adenine dinucleotide phosphate + UDP-N-acetylmuramate | cytosol | 1.3.1.98 | WP_035180248.1 | -
UDP-N-acetylmuramoyl-L-alanine synthetase | L-Alanine + ATP + UDP-N-acetylmuramate → ADP + H+ + Phosphate + UDP-N-acetylmuramoyl-L-alanine | cytosol | 6.3.2.8 | WP_035178516.1 | -
UDP-N-acetylmuramoyl-L-alanyl-D-glutamate synthetase | ATP + D-Glutamate + UDP-N-acetylmuramoyl-L-alanine → ADP + H+ + Phosphate + UDP-N-acetylmuramoyl-L-alanyl-D-glutamate | cytosol | 6.3.2.9 | WP_035178312.1 | -
UDP-N-acetylmuramoyl-L-alanyl-D-glutamyl-meso-2,6-diaminopimelate synthetase | Meso-2,6-Diaminoheptanedioate + ATP + UDP-N-acetylmuramoyl-L-alanyl-D-glutamate → ADP + H+ + Phosphate + UDP-N-acetylmuramoyl-L-alanyl-D-gamma-glutamyl-meso-2,6-diaminopimelate | cytosol | 6.3.2.13 | WP_035177403.1 or WP_035177417.1 | -
UTP-glucose-1-phosphate uridylyltransferase (irreversible) | D-Glucose 1-phosphate + H+ + UTP → Diphosphate + UDPglucose | cytosol | 2.7.7.9 | WP_035180859.1 | -
Glutamine-fructose-6-phosphate transaminase | D-Fructose 6-phosphate + L-Glutamine → D-Glucosamine 6-phosphate + L-Glutamate | cytosol | 2.6.1.16 | WP_035180950.1 | -
Glutamate racemase | D-Glutamate ⇌ L-Glutamate | cytosol | 5.1.1.3 | WP_081759819.1 | -
Undecaprenyl phosphate transport (external to cytoplasm) | Undecaprenyl phosphate [extracellular space] → Undecaprenyl phosphate [cytosol] | several | - | - | -